MapMan bin: Chromatin organisation > post-translational histone modification > histone arginine methylation > histone methylase (PRMT1)
Species: Gossypium hirsutum
Database: MapMan bin assignment (PLAZA 5.0)
Identifier: 12.3.4.1
Parent bin: Chromatin organisation > post-translational histone modification > histone arginine methylation

Genes assigned to this bin (6):
Gohir.A05G028900, Gohir.A06G071100, Gohir.D01G144700, Gohir.D06G069800, Gohir.D07G106300, Gohir.D11G158000
